4-aminobutanoate degradation in Camarhynchus parvulus

Class: Amino-acid degradation. Proteins placed by automatic annotation (unreviewed entries).

Member: succinate-semialdehyde dehydrogenase (NAD(+)) (EC 1.2.1.24); succinate-semialdehyde dehydrogenase [NAD(P)(+)] (EC 1.2.1.16). Genes: ENSCPVG00000004897.2 (A0A8C3MQ31)
  succinate semialdehyde + NAD(+) + H2O = succinate + NADH + 2 H(+) [RHEA:13217]
